Lipid metabolism > glycerolipid biosynthesis > phosphatidylcholine > phosphatidylcholine:diacylglycerol cholinephosphotransferase (PDCT)
Zostera marina, MapMan bin assignment (PLAZA 5.0)

Identifier: 5.2.5.7
Parent bin: Lipid metabolism > glycerolipid biosynthesis > phosphatidylcholine

Genes assigned to this bin (2):
- Zosma01g01010
- Zosma06g20410
